Organism: Asparagus officinalis
Source: MapMan bin assignment (PLAZA 5.0)

PH-sensor protein (1):
evm.TU.AsparagusV1_10.1829.V1.1

Xanthophyll cycle (2):
evm.TU.AsparagusV1_09.1037.V1.1, evm.TU.AsparagusV1_06.1804.V1.1

Regulatory protein (1):
evm.TU.AsparagusV1_08.910.V1.1

Regulatory protein (1):
evm.TU.AsparagusV1_05.3581.V1.1

MapMan bin: Photosynthesis > photophosphorylation > photosystem II > photosynthetic acclimation > non-photochemical quenching (NPQ) > qE/qZ-type quenching
Identifier: 1.1.1.5.3.1
Parent bin: Photosynthesis > photophosphorylation > photosystem II > photosynthetic acclimation > non-photochemical quenching (NPQ)
Child terms with annotated genes: Photosynthesis > photophosphorylation > photosystem II > photosynthetic acclimation > non-photochemical quenching (NPQ) > qE/qZ-type quenching > pH-sensor protein (PsbS) (1); Photosynthesis > photophosphorylation > photosystem II > photosynthetic acclimation > non-photochemical quenching (NPQ) > qE/qZ-type quenching > xanthophyll cycle (2); Photosynthesis > photophosphorylation > photosystem II > photosynthetic acclimation > non-photochemical quenching (NPQ) > qE/qZ-type quenching > regulatory protein (FLAP1) (1); Photosynthesis > photophosphorylation > photosystem II > photosynthetic acclimation > non-photochemical quenching (NPQ) > qE/qZ-type quenching > regulatory protein (DLDG1) (1)
